Ubiquinone biosynthesis in Candidatus Thioglobus autotrophicus

Class: Cofactor biosynthesis. Proteins placed by automatic annotation (unreviewed entries).

Member: chorismate lyase (EC 4.1.3.40). Genes: ubiC (SP60_02950, A0A0M4PK75)
  chorismate = 4-hydroxybenzoate + pyruvate [RHEA:16505]
Member: 4-hydroxybenzoate polyprenyltransferase (EC 2.5.1.39). Genes: ubiA (SP60_04510, A0A0M3TU31)
  all-trans-octaprenyl diphosphate + 4-hydroxybenzoate = 4-hydroxy-3-(all-trans-octaprenyl)benzoate + diphosphate [RHEA:27782]
Member: 2-methoxy-6-polyprenyl-1,4-benzoquinol methylase (EC 2.1.1.201); demethylmenaquinone methyltransferase (EC 2.1.1.163). Genes: ubiE (SP60_03875, A0A0M4PMV9)
  a 2-methoxy-6-(all-trans-polyprenyl)benzene-1,4-diol + S-adenosyl-L-methionine = a 5-methoxy-2-methyl-3-(all-trans-polyprenyl)benzene-1,4-diol + S-adenosyl-L-homocysteine + H(+) [RHEA:28286]
  a 2-demethylmenaquinol + S-adenosyl-L-methionine = a menaquinol + S-adenosyl-L-homocysteine + H(+) [RHEA:42640]
Member: 3-demethylubiquinol 3-O-methyltransferase (EC 2.1.1.64); 2-polyprenyl-6-hydroxyphenol methylase (EC 2.1.1.222). Genes: ubiG (SP60_07385, A0A0M4PP44)
  a 3-demethylubiquinol + S-adenosyl-L-methionine = a ubiquinol + S-adenosyl-L-homocysteine + H(+) [RHEA:44380]
  a 3-(all-trans-polyprenyl)benzene-1,2-diol + S-adenosyl-L-methionine = a 2-methoxy-6-(all-trans-polyprenyl)phenol + S-adenosyl-L-homocysteine + H(+) [RHEA:31411]
Other members. Genes: SP60_03185 (A0A0M3TU48), SP60_00575 (A0A0M4NSQ3), SP60_03885 (A0A0M4NWD6), ubiU (SP60_03960, A0A0M4NWE2), ubiV (SP60_03955, A0A0M4PMW5)
